Pathway: ABC transporters - Desulfovibrio mangrovi
KEGG pathway psyf02010
Organism: Desulfovibrio mangrovi (Prokaryotes > Bacteria > Thermodesulfobacteriota > Desulfovibrio)
Genes are placed on KEGG's reference pathway by orthology. The organism may not use every step.
Only part of this genome's gene assignments is listed here.
Class: Environmental Information Processing > Membrane transport

[Interactions and regulation (reference wiring, genes placed by orthology)]
  Orthophosphate is linked to pstB/N1030_00690 [pstB] (relation type not given).
  Tungstate is linked to N1030_16420 [tupC] (relation type not given).
  L-Glutamine is linked to N1030_10830 [glnQ] (relation type not given).
  Orthophosphoric monoester is linked to the complex of phnC + phnE + phnD (relation type not given).
  Spermidine/Putrescine is linked to the complex of potA + potB + potC (relation type not given).
  Fe3+ is linked to N1030_11910 [afuC] (relation type not given).
  Molybdate is linked to the complex of modB + modA (relation type not given).
  L-Amino acid is linked to the complex of N1030_00740 [aapP] + N1030_00750 [aapQ] (relation type not given).
  Lipopolysaccharide is linked to the complex of lptB + lptF (relation type not given).
  Heme is linked to the complex of N1030_02805 [ccmA] + ccsA (relation type not given).
  Betaine/Choline/L-Proline is linked to the complex of N1030_04375 [proV] + N1030_04385 [proX] (relation type not given).
  L-Valine/L-Leucine/L-Isoleucine is linked to the complex of N1030_10540 [livM]/N1030_16585 [livM] + N1030_08055 [livK] (relation type not given).
  Lactose/L-Arabinose is linked to ugpC (relation type not given).
  Phospholipid is linked to the complex of N1030_13170 [mlaF] + N1030_02160 [mlaC] (relation type not given).
  Adenosine/Inosine/Uridine is linked to the complex of N1030_16235 [bmpA] + N1030_15025 [nupC] + N1030_15035 [nupA] (relation type not given).
  Zinc cation is linked to N1030_06670 [znuC] (relation type not given).
  AI-2/D-Ribose/D-Xylose is linked to the complex of rbsA + rbsC + rbsB (relation type not given).
  Cobalt ion is linked to the complex of cbiQ + cbiM (relation type not given).
  Nickel is linked to the complex of cbiQ + cbiM + N1030_09990 [cbiK] (relation type not given).

[Genes]
  N1030_10540: branched-chain amino acid ABC transporter permease [K01998]
  N1030_16585: branched-chain amino acid ABC transporter permease [K01998]
  N1030_08055: branched-chain amino acid ABC transporter substrate-binding protein [K01999]
  N1030_04375: glycine betaine\/L-proline ABC transporter ATP-binding protein [K02000; EC 7.6.2.9]
  N1030_04385: glycine betaine ABC transporter substrate-binding protein [K02002]
  cbiM (N1030_02845): cobalt/nickel transport system permease protein [K02007]
  cbiQ (N1030_02840): cobalt/nickel transport system permease protein [K02008]
  N1030_11910: ABC transporter ATP-binding protein [K02010; EC 7.2.2.7]
  modB (N1030_07205): molybdate transport system permease protein [K02018]
  modA (N1030_07210): molybdate transport system substrate-binding protein [K02020]
  N1030_00690: ATP-binding cassette domain-containing protein [K02036; EC 7.3.2.1]
  pstB (N1030_03080): phosphate ABC transporter ATP-binding protein PstB [K02036; EC 7.3.2.1]
  phnC (N1030_03805): phosphonate ABC transporter ATP-binding protein [K02041; EC 7.3.2.2]
  phnE (N1030_03795): phosphonate transport system permease protein [K02042]
  phnE (N1030_03800): phosphonate transport system permease protein [K02042]
  phnD (N1030_03810): phosphonate transport system substrate-binding protein [K02044]
  N1030_13170: ATP-binding cassette domain-containing protein [K02065]
  N1030_02805: ABC transporter ATP-binding protein [K02193; EC 7.6.2.5]
  ccsA (N1030_02795): heme exporter protein C [K02195]
  rbsD (N1030_07540): D-ribose pyranase [K06726; EC 5.4.99.62]
  N1030_16420: ATP-binding cassette domain-containing protein [K06857; EC 7.3.2.6]
  lptB (N1030_04530): LPS export ABC transporter ATP-binding protein [K06861; EC 7.5.2.5]
  lptF (N1030_05300): lipopolysaccharide export system permease protein [K07091]
  N1030_02160: ABC transporter substrate-binding protein [K07323]
  N1030_16235: BMP family ABC transporter substrate-binding protein [K07335]
  N1030_13305: FtsX-like permease family protein [K09811]
  ftsE (N1030_13310): cell division transport system ATP-binding protein [K09812]
  N1030_06670: ABC transporter ATP-binding protein [K09817; EC 7.2.2.20]
  N1030_00750: ABC transporter permease subunit [K09970]
  N1030_00740: amino acid ABC transporter ATP-binding protein [K09972; EC 7.4.2.1]
  N1030_10830: amino acid ABC transporter ATP-binding protein [K10038; EC 7.4.2.1]
  N1030_09990: DUF4198 domain-containing protein [K10094]
  ugpC (N1030_10095): lactose/L-arabinose transport system ATP-binding protein [K10191]
  rbsB (N1030_07525): ribose transport system substrate-binding protein [K10439]
  rbsC (N1030_07530): ribose transport system permease protein [K10440]
  rbsA (N1030_07535): ribose ABC transporter ATP-binding protein RbsA [K10441; EC 7.5.2.7]
  potC (N1030_09495): spermidine/putrescine transport system permease protein [K11070]
  potB (N1030_09490): spermidine/putrescine transport system permease protein [K11071]
  potA (N1030_09485): spermidine\/putrescine ABC transporter ATP-binding protein PotA [K11072; EC 7.6.2.11]
  N1030_04710: ABC transporter ATP-binding protein\/permease [K11085; EC 7.5.2.6]
  N1030_15025: ABC transporter permease [K23536]
  N1030_15035: ABC transporter ATP-binding protein [K23537]
